Galactose metabolism in Sphingobacterium zhuxiongii

Class: Carbohydrate metabolism. Proteins placed by automatic annotation (unreviewed entries).

Member: galactokinase (EC 2.7.1.6). Genes: galK (GFH32_16675, A0A5Q0QCG1)
  alpha-D-galactose + ATP = alpha-D-galactose 1-phosphate + ADP + H(+) [RHEA:13553]
Member: UDP-glucose--hexose-1-phosphate uridylyltransferase (EC 2.7.7.12). Genes: GFH32_16680 (A0A5Q0QI25)
  alpha-D-galactose 1-phosphate + UDP-alpha-D-glucose = alpha-D-glucose 1-phosphate + UDP-alpha-D-galactose [RHEA:13989]
Member: UDP-glucose 4-epimerase (EC 5.1.3.2). Genes: galE (GFH32_16575, A0A5Q0QI13)
  UDP-alpha-D-glucose = UDP-alpha-D-galactose [RHEA:22168]
